Flavobacterium_frigidarium_S25_bc21_testmultiplegenomes (TheMEMOLab/SalmonMicrobialGenomeAtlas_SMGA): Lipopolysaccharide biosynthesis
Organism: Flavobacterium frigidarium
31 reactions and 16 genes.

1. Glucosyltransferase IV, reversible (GLCTR4r)
   hydrogenphosphate + Sucrose <=> D-Fructose + D-Glucose 1-phosphate  (cytosol)
   Genes: Flavobacterium_frigidarium_S25_bc21__testmultiplegenomes.RAST.CDS.2144

2. 3-deoxy-D-manno-octulosonic-acid 8-phosphate synthease, reversible (KDOPSr)
   D-Arabinose 5-phosphate + Water + Phosphoenolpyruvate <=> 3-Deoxy-D-manno-octulosonate 8-phosphate + hydrogenphosphate  (cytosol)
   Genes: Flavobacterium_frigidarium_S25_bc21__testmultiplegenomes.RAST.CDS.2840

3. 3-deoxy-manno-octulosonate-8-phosphatase (KDOPP), EC 3.1.3.45
   Water + 3-Deoxy-D-manno-octulosonate 8-phosphate => 3-Deoxy-D-manno-2-octulosonate + hydrogenphosphate  (cytosol)
   Genes: Flavobacterium_frigidarium_S25_bc21__testmultiplegenomes.RAST.CDS.3071

4. 3-deoxy-manno-octulosonate cytidylyltransferase (KDOCT2), EC 2.7.7.38
   CTP + 3-Deoxy-D-manno-2-octulosonate => CMP-3-deoxy-D-manno-octulosonate + Diphosphate  (cytosol)
   Genes: Flavobacterium_frigidarium_S25_bc21__testmultiplegenomes.RAST.CDS.3323 or Flavobacterium_frigidarium_S25_bc21__testmultiplegenomes.RAST.CDS.3322

5. 3-deoxy-D-manno-octulosonic acid transferase (CDOSKT)
   CMP-3-deoxy-D-manno-octulosonate + KDO-lipid IV(A) <=> CMP + proton + KDO(2)-lipid IV(A)  (cytosol)
   Genes: Flavobacterium_frigidarium_S25_bc21__testmultiplegenomes.RAST.CDS.2222

6. Endotoxin Synthesis (lauroyl transferase) (EDTXS1), EC 2.3.1.241
   Dodecanoyl-ACP (n-C12:0ACP) + KDO(2)-lipid IV(A) => acyl carrier protein + KDO(2)-lipid IV(A) with laurate  (cytosol)
   Genes: Flavobacterium_frigidarium_S25_bc21__testmultiplegenomes.RAST.CDS.308

7. Endotoxin Synthesis (myristoyl transferase) (EDTXS2), EC 2.3.1.243
   KDO(2)-lipid IV(A) with laurate + Myristoyl-ACP (n-C14:0ACP) => acyl carrier protein + KDO(2)-lipid (A)  (cytosol)

8. heptosyltransferase I (LPS core synthesis) (HEPT1), EC 2.4
   ADP-L-glycero-D-manno-heptose + KDO(2)-lipid (A) => ADP + proton + heptosyl-kdo2-lipidA  (cytosol)

9. heptosyltransferase II (LPS core synthesis) (HEPT2), EC 2
   ADP-L-glycero-D-manno-heptose + heptosyl-kdo2-lipidA => ADP + proton + heptosyl-heptosyl-kdo2-lipidA  (cytosol)

10. LPS heptose kinase I (LPS core synthesis) (HEPK1)
   ATP + heptosyl-heptosyl-kdo2-lipidA => ADP + proton + phospho-heptosyl-heptosyl-kdo2-lipidA  (cytosol)

11. heptosyltransferase III (LPS core synthesis) (HEPT3)
   ADP-L-glycero-D-manno-heptose + phospho-heptosyl-heptosyl-kdo2-lipidA => ADP + proton + heptosyl-phospho-heptosyl-heptosyl-kdo2-lipidA  (cytosol)
   Genes: Flavobacterium_frigidarium_S25_bc21__testmultiplegenomes.RAST.CDS.538

12. LPS heptose kinase II (LPS core synthesis) (HEPK2)
   ATP + heptosyl-phospho-heptosyl-heptosyl-kdo2-lipidA => ADP + proton + phospho-heptosyl-phospho-heptosyl-heptosyl-kdo2-lipidA  (cytosol)

13. 3-deoxy-D-manno-octulosonic acid transferase III (LPS core biosynthesis) (MOAT3C)
   CMP-3-deoxy-D-manno-octulosonate + phospho-heptosyl-phospho-heptosyl-heptosyl-kdo2-lipidA => CMP + proton + kdo-phospho-heptosyl-phospho-heptosyl-heptosyl-kdo2-lipidA  (cytosol)

14. rhamnosyltransferase I (LPS core biosynthesis) (RHAT1)
   dTDP-L-rhamnose + kdo-phospho-heptosyl-phospho-heptosyl-heptosyl-kdo2-lipidA => dTDP + proton + inner core oligosaccharide lipid A (E coli)  (cytosol)

15. glucosyltransferase I (LPS core synthesis) (GLCTR1)
   inner core oligosaccharide lipid A (E coli) + UDPglucose => glucosyl-inner core oligosaccharide lipid A + proton + UDP  (cytosol)

16. galactosyltransferase I (LPS core synthesis) (GALT1)
   glucosyl-inner core oligosaccharide lipid A + UDPglucose => galactosyl-glucosyl-inner core oligosaccharide lipid A + proton + UDP  (cytosol)

17. glucosyltransferase II (LPS core synthesis) (GLCTR2)
   galactosyl-glucosyl-inner core oligosaccharide lipid A + UDPglucose => glucosyl-galactosyl-glucosyl-inner core oligosaccharide lipid A + proton + UDP  (cytosol)

18. glucosyltransferase III (LPS core synthesis) (GLCTR3)
   glucosyl-galactosyl-glucosyl-inner core oligosaccharide lipid A + UDPglucose => glucosyl-glucosyl-galactosyl-glucosyl-inner core oligosaccharide lipid A + proton + UDP  (cytosol)

19. heptosyltransferase IV (LPS core synthesis) (HEPT4), EC 2.4.1.56
   ADP-L-glycero-D-manno-heptose + glucosyl-glucosyl-galactosyl-glucosyl-inner core oligosaccharide lipid A => ADP + core oligosaccharide lipid A + proton  (cytosol)

20. 3-deoxy-D-manno-octulosonic acid transferase (MOAT), EC 2.4.99.12
   CMP-3-deoxy-D-manno-octulosonate + 2,3,23-Tetrakis(beta-hydroxymyristoyl)-D-glucosaminyl-1,6-beta-D-glucosamine 1,4-bisphosphate => CMP + proton + KDO-lipid IV(A)  (cytosol)
   Genes: Flavobacterium_frigidarium_S25_bc21__testmultiplegenomes.RAST.CDS.2222

21. sedoheptulose 7-phosphate isomerase (reversible) (S7PIr)
   Sedoheptulose 7-phosphate <=> D-Glycero-D-manno-heptose 7-phosphate  (cytosol)

22. D-glycero-D-manno-heptose 7-phosphate kinase (GMHEPK)
   ATP + D-Glycero-D-manno-heptose 7-phosphate => ADP + D-Glycero-D-manno-heptose 1,7-bisphosphate + proton  (cytosol)

23. D-glycero-D-manno-heptose 1,7-bisphosphate phosphatase (GMHEPPA)
   D-Glycero-D-manno-heptose 1,7-bisphosphate + Water => D-Glycero-D-manno-heptose 1-phosphate + hydrogenphosphate  (cytosol)

24. D-glycero-D-manno-hepose 1-phosphate adenyltransferase (GMHEPAT), EC 2.7.7.70
   ATP + D-Glycero-D-manno-heptose 1-phosphate + proton => ADP-D-glycero-D-manno-heptose + Diphosphate  (cytosol)

25. ADP-D-glycero-D-manno-heptose epimerase (AGMHE), EC 5.1.3.20
   ADP-D-glycero-D-manno-heptose => ADP-L-glycero-D-manno-heptose  (cytosol)

26. dTDP-4-dehydrorhamnose reductase, reversible (TDPDRRr)
   dTDP-4-dehydro-6-deoxy-L-mannose(2-) + proton + Nicotinamide adenine dinucleotide phosphate - reduced <=> dTDP-L-rhamnose + Nicotinamide adenine dinucleotide phosphate  (cytosol)
   Genes: Flavobacterium_frigidarium_S25_bc21__testmultiplegenomes.RAST.CDS.1070

27. UDP-3-O-acetylglucosamine deacetylase (UHGADA), EC 3.5.1.108
   Water + UDP-3-O-(3-hydroxytetradecanoyl)-N-acetylglucosamine => Acetate + UDP-3-O-(3-hydroxytetradecanoyl)-D-glucosamine  (cytosol)
   Genes: Flavobacterium_frigidarium_S25_bc21__testmultiplegenomes.RAST.CDS.65

28. UDP-3-O-(3-hydroxymyristoyl)glucosamine acyltransferase (U23GAAT), EC 2.3.1.191
   (R)-3-Hydroxytetradecanoyl-[acyl-carrier protein] + UDP-3-O-(3-hydroxytetradecanoyl)-D-glucosamine => acyl carrier protein + proton + UDP-2,3-bis(3-hydroxytetradecanoyl)glucosamine  (cytosol)
   Genes: Flavobacterium_frigidarium_S25_bc21__testmultiplegenomes.RAST.CDS.66 or Flavobacterium_frigidarium_S25_bc21__testmultiplegenomes.RAST.CDS.62 or Flavobacterium_frigidarium_S25_bc21__testmultiplegenomes.RAST.CDS.2800

29. Lipid A disaccaride synthase (LPADSS), EC 2.4.1.182
   2,3-Bis(3-hydroxytetradecanoyl)-beta-D-glucosaminyl 1-phosphate + UDP-2,3-bis(3-hydroxytetradecanoyl)glucosamine => proton + Lipid A Disaccharide + UDP  (cytosol)
   Genes: Flavobacterium_frigidarium_S25_bc21__testmultiplegenomes.RAST.CDS.1277

30. Tetraacyldisaccharide 4kinase (TDSK), EC 2.7.1.130
   ATP + Lipid A Disaccharide => ADP + proton + 2,3,23-Tetrakis(beta-hydroxymyristoyl)-D-glucosaminyl-1,6-beta-D-glucosamine 1,4-bisphosphate  (cytosol)
   Genes: Flavobacterium_frigidarium_S25_bc21__testmultiplegenomes.RAST.CDS.987

31. UDP-sugar hydrolase (USHD), EC 3.6.1.54
   Water + UDP-2,3-bis(3-hydroxytetradecanoyl)glucosamine => 2 proton + 2,3-Bis(3-hydroxytetradecanoyl)-beta-D-glucosaminyl 1-phosphate + UMP  (cytosol)
   Genes: Flavobacterium_frigidarium_S25_bc21__testmultiplegenomes.RAST.CDS.1965